MapMan bin: Cell cycle organisation > mitosis and meiosis > chromatin condensation > condensin II complex > component CAP-G2
Species: Chenopodium quinoa
Database: MapMan bin assignment (PLAZA 5.0)
Identifier: 13.3.1.3.2
Parent bin: Cell cycle organisation > mitosis and meiosis > chromatin condensation > condensin II complex

Genes assigned to this bin (2):
- AUR62040247
- LOC110682427 (uncharacterized LOC110682427)
